Purine nucleoside salvage in Aeromicrobium phragmitis

Class: Purine metabolism. Proteins placed by automatic annotation (unreviewed entries).

Member: purine-nucleoside phosphorylase (EC 2.4.2.1). Genes: D9V41_14845 (A0A3L8PJ57)
  a purine 2'-deoxy-D-ribonucleoside + phosphate = a purine nucleobase + 2-deoxy-alpha-D-ribose 1-phosphate [RHEA:36431]
